Protein biosynthesis > ribosome biogenesis > rRNA biosynthesis > RNA endonuclease (FCF1)
Physcomitrium patens, MapMan bin assignment (PLAZA 5.0)

Identifier: 17.1.1.7
Parent bin: Protein biosynthesis > ribosome biogenesis > rRNA biosynthesis

Genes assigned to this bin (2):
- LOC112288305 (uncharacterized LOC112288305)
- LOC112284669 (uncharacterized LOC112284669)
